A KEGG organism pathway
Organism: Phocaeicola coprophilus (Prokaryotes > Bacteria > Bacteroidota > Phocaeicola)
Projected from a reference pathway through KEGG orthologs, so not all of it need apply to this organism.

Genes:
* mnmA (I6J50_14310): tRNA 2-thiouridine(34) synthase MnmA [K00566; EC 2.8.1.13]
* mnmA (I6J50_15155): tRNA 2-thiouridine(34) synthase MnmA [K00566; EC 2.8.1.13]
* I6J50_04850: HesA/MoeB/ThiF family protein [K21029; EC 2.7.7.80]
* thiS (I6J50_04875): sulfur carrier protein ThiS [K03154]

Name of this pathway: Sulfur relay system - Phocaeicola coprophilus
KEGG pathway pcop04122
Class: Genetic Information Processing > Folding, sorting and degradation
